Chromatin organisation > histones > H2B-type histone
Arabidopsis thaliana, MapMan bin assignment (Mercator4 X4, Ensembl Plants 39)

Identifier: 12.1.3
Parent bin: Chromatin organisation > histones

Genes assigned to this bin (9):
AT1G08170, AT2G28720, AT2G37470, AT3G09480, AT3G53650, AT5G02570, HTB1, HTB2, HTB4
